N(7)-methylguanine-tRNA biosynthesis in Paenibacillus monticola

Class: tRNA modification. Proteins placed by automatic annotation (unreviewed entries).

Member: tRNA (guanine(46)-N(7))-methyltransferase (EC 2.1.1.33). Genes: trmB (GJB61_02745, A0A7X2H1N8)
  guanosine(46) in tRNA + S-adenosyl-L-methionine = N(7)-methylguanosine(46) in tRNA + S-adenosyl-L-homocysteine [RHEA:42708]
